Amino sugar and nucleotide sugar metabolism in unclassified Alistipes (metagenomic species pangenome msp_0326)
Subsystem of Gut microbiome atlas model msp_0326, a genome-scale metabolic model of unclassified Alistipes (metagenomic species pangenome msp_0326). It holds 17 reactions.
The model file names no subsystems; reactions are grouped by the subsystem or pathway that their identifiers have in BiGG, VMH, KEGG or MetaCyc, so a group may be only a fragment of its pathway.

1. Hexosaminidase (rxn00016), EC 3.2.1.52
   H2O + Chitobiose -> 2 N-Acetyl-D-glucosamine  (cytosol)

2. N-Acyl-D-glucosamine 2-epimerase (rxn00897), EC 5.1.3.8
   N-Acetyl-D-glucosamine <-> N-Acetyl-D-mannosamine  (cytosol)

3. UDP-N-acetyl-D-glucosamine 4-epimerase (rxn00295), EC 5.1.3.7
   UDP-N-acetylglucosamine <-> UDP-N-acetyl-D-galactosamine  (cytosol)

4. rxn04703, EC 1.1.1.-
   H2O + 2 NAD + UDP-N-acetyl-D-galactosamine -> 2 NADH + 3 H+ + UDP-N-acetyl-D-galactosaminuronic acid  (cytosol)

5. UDP-N-acetyl-D-glucosamine 2-epimerase (rxn00297), EC 5.1.3.14
   UDP-N-acetylglucosamine <-> UDP-N-acetyl-D-mannosamine  (cytosol)

6. rxn01953, EC 3.1.4.-, 5.1.3.14
   H2O + UDP-N-acetyl-D-mannosamine -> UDP + N-Acetyl-D-mannosamine  (cytosol)

7. Phosphoenolpyruvate:UDP-N-acetyl-D-glucosamine (rxn00461), EC 2.5.1.7
   UDP-N-acetylglucosamine + Phosphoenolpyruvate <-> Phosphate + H+ + UDP-N-acetylglucosamine enolpyruvate  (cytosol)

8. UDP-N-acetylmuramate:NADP+ oxidoreductase (rxn02284), EC 1.1.1.158
   NADH + H+ + UDP-N-acetylglucosamine enolpyruvate -> NAD + UDP-MurNAc  (cytosol)

9. UDP-N-acetylmuramate:NADP+ oxidoreductase (rxn02285), EC 1.1.1.158
   NADPH + H+ + UDP-N-acetylglucosamine enolpyruvate -> NADP + UDP-MurNAc  (cytosol)

10. CTP:N-acylneuraminate cytidylyltransferase (rxn00827), EC 2.7.7.43
   CTP + Neu5Ac -> PPi + CMP-N-acetylneuraminate  (cytosol)

11. D-Glucosamine 1-phosphate 1,6-phosphomutase (rxn01485), EC 5.4.2.10, 5.4.2.2
   D-Glucosamine1-phosphate <-> D-Glucosamine phosphate  (cytosol)

12. D-Glucosamine-6-phosphate ketol-isomerase(deaminating) (rxn00552), EC 3.5.99.6
   H2O + D-Glucosamine phosphate <-> NH3 + D-fructose-6-phosphate  (cytosol)

13. CTP:N-acylneuraminate cytidylyltransferase (rxn02943), EC 2.7.7.43
   CTP + NeuNGc -> PPi + CMP-NeuNGc  (cytosol)

14. Acetyl-CoA:D-glucosamine-1-phosphate N-acetyltransferase (rxn03638), EC 2.3.1.157, 2.3.1.4
   Acetyl-CoA + D-Glucosamine1-phosphate -> CoA + H+ + N-Acetyl-D-glucosamine1-phosphate  (cytosol)

15. rxn07474, EC 2.6.1.-
   2-Oxoglutarate + UDP-L-Ara4N -> L-Glutamate + UDP-L-Ara4O  (cytosol)

16. rxn07476, EC 2.7.8.-
   Undecaprenylphosphate + UDP-L-Ara4FN <-> UDP + Undecaprenyl phosphate alpha-L-Ara4FN  (cytosol)

17. N-acetylmuramate 6-phosphate hydrolase (rxn08044), EC 4.2.1.126
   H2O + MurNAc 6-phosphate -> D-Lactate + N-Acetyl-D-glucosamine 6-phosphate  (cytosol)